CTP biosynthesis via de novo pathway in Vibrio campbellii

Class: Pyrimidine metabolism. Proteins placed by automatic annotation (unreviewed entries).

Sub-pathway: UDP from UMP (UMPK route)
Step 1 of 1: UMP kinase (EC 2.7.4.22). Genes: pyrH (A5JY03)
  UMP + ATP = UDP + ADP [RHEA:24400]

Not placed at a step:
Other members. Genes: pyrH (B9X131)
